MapMan bin: Photosynthesis > photophosphorylation > photosystem II > assembly > assembly factor (RBD1)
Species: Arabidopsis thaliana
Database: MapMan bin assignment (PLAZA 5.0)
Identifier: 1.1.1.3.15
Parent bin: Photosynthesis > photophosphorylation > photosystem II > assembly

Genes assigned to this bin (1):
- AT1G54500 (Rubredoxin-like superfamily protein)
